Organism: Triticum dicoccoides
Source: MapMan bin assignment (PLAZA 5.0)

Genes assigned to this bin (6):
- LOC119266922 (threonine--tRNA ligase, mitochondrial 1-like)
- LOC119274706 (threonine--tRNA ligase, mitochondrial 1-like)
- TRIDC1AG035430
- TRIDC1BG040910
- TRIDC6AG043120
- TRIDC6BG050560

MapMan bin: Protein biosynthesis > aminoacyl-tRNA synthetase activities > threonine-tRNA ligase
Identifier: 17.2.19
Parent bin: Protein biosynthesis > aminoacyl-tRNA synthetase activities
